Pathway: Ribosome - Pseudoalteromonas arctica
KEGG pathway part03010
Organism: Pseudoalteromonas arctica (Prokaryotes > Bacteria > other Gammaproteobacteria > Pseudoalteromonas)
Projected from a reference pathway through KEGG orthologs, so not all of it need apply to this organism.
Class: Genetic Information Processing > Translation

Genes:
- rpsA (PARC_a2134): small subunit ribosomal protein S1 [K02945]
- rpsB (PARC_a1242): small subunit ribosomal protein S2 [K02967]
- rpsC (PARC_a3648): small subunit ribosomal protein S3 [K02982]
- rpsD (PARC_a3701): small subunit ribosomal protein S4 [K02986]
- rpsE (PARC_a3708): small subunit ribosomal protein S5 [K02988]
- rpsF (PARC_a3267): small subunit ribosomal protein S6 [K02990]
- rpsG (PARC_a0295): small subunit ribosomal protein S7 [K02992]
- rpsH (PARC_a3711): small subunit ribosomal protein S8 [K02994]
- rpsI (PARC_a0694): small subunit ribosomal protein S9 [K02996]
- rpsJ (PARC_a3654): small subunit ribosomal protein S10 [K02946]
- rpsK (PARC_a3702): small subunit ribosomal protein S11 [K02948]
- rpsL (PARC_a0294): small subunit ribosomal protein S12 [K02950]
- rpsM (PARC_a3703): small subunit ribosomal protein S13 [K02952]
- rpsN (PARC_a3712): small subunit ribosomal protein S14 [K02954]
- rpsO (PARC_a2738): small subunit ribosomal protein S15 [K02956]
- rpsP (PARC_a2828): small subunit ribosomal protein S16 [K02959]
- rpsQ (PARC_a3645): small subunit ribosomal protein S17 [K02961]
- rpsR (PARC_a3265): small subunit ribosomal protein S18 [K02963]
- rpsT (PARC_a2866): small subunit ribosomal protein S20 [K02968]
- rpsU (PARC_a3543): small subunit ribosomal protein S21 [K02970]
- rplA (PARC_a0287): large subunit ribosomal protein L1 [K02863]
- rplB (PARC_a3650): large subunit ribosomal protein L2 [K02886]
- rplC (PARC_a3653): large subunit ribosomal protein L3 [K02906]
- rplD (PARC_a3652): large subunit ribosomal protein L4 [K02926]
- rplE (PARC_a3713): large subunit ribosomal protein L5 [K02931]
- rplF (PARC_a3710): large subunit ribosomal protein L6 [K02933]
- rplL (PARC_a0289): large subunit ribosomal protein L7/L12 [K02935]
- PARC_b0274: hypothetical protein [K02935]
- rplI (PARC_a3264): large subunit ribosomal protein L9 [K02939]
- rplJ (PARC_a0288): large subunit ribosomal protein L10 [K02864]
- rplK (PARC_a0286): large subunit ribosomal protein L11 [K02867]
- rplM (PARC_a0693): large subunit ribosomal protein L13 [K02871]
- rplN (PARC_a3715): large subunit ribosomal protein L14 [K02874]
- rplO (PARC_a3706): large subunit ribosomal protein L15 [K02876]
- rplP (PARC_a3647): large subunit ribosomal protein L16 [K02878]
- rplQ (PARC_a3699): large subunit ribosomal protein L17 [K02879]
- rplR (PARC_a3709): large subunit ribosomal protein L18 [K02881]
- rplS (PARC_a2825): large subunit ribosomal protein L19 [K02884]
- rplT (PARC_a2232): large subunit ribosomal protein L20 [K02887]
- rplU (PARC_a3489): large subunit ribosomal protein L21 [K02888]
- rplV (PARC_a3649): large subunit ribosomal protein L22 [K02890]
- rplW (PARC_a3651): large subunit ribosomal protein L23 [K02892]
- rplX (PARC_a3714): large subunit ribosomal protein L24 [K02895]
- rplY (PARC_a2675): large subunit ribosomal protein L25 [K02897]
- rpmA (PARC_a3488): large subunit ribosomal protein L27 [K02899]
- rpmB (PARC_a3462): large subunit ribosomal protein L28 [K02902]
- rpmC (PARC_a3646): large subunit ribosomal protein L29 [K02904]
- rpmD (PARC_a3707): large subunit ribosomal protein L30 [K02907]
- rpmE (PARC_a0413): large subunit ribosomal protein L31 [K02909]
- rpmE (PARC_b0585): large subunit ribosomal protein L31 [K02909]
- rpmF (PARC_a2433): large subunit ribosomal protein L32 [K02911]
- rpmG (PARC_a3461): large subunit ribosomal protein L33 [K02913]
- rpmH (PARC_a3955): large subunit ribosomal protein L34 [K02914]
- rpmJ (PARC_b0584): large subunit ribosomal protein L36 [K02919]
- rpmJ (PARC_a3704): large subunit ribosomal protein L36 [K02919]
- PARC_bR026: 16S ribosomal RNA [K01977]
- PARC_aR001: 16S ribosomal RNA [K01977]
- PARC_aR012: 16S ribosomal RNA [K01977]
- PARC_aR019: 16S ribosomal RNA [K01977]
- PARC_aR015: 23S ribosomal RNA [K01980]
- PARC_aR005: 23S ribosomal RNA [K01980]
- PARC_aR002: 23S ribosomal RNA [K01980]
